Lipid IV(A) biosynthesis in Belliella buryatensis

Class: Glycolipid biosynthesis. Proteins placed by automatic annotation (unreviewed entries).

Sub-pathway: lipid IV(A) from (3R)-3-hydroxytetradecanoyl-[acyl-carrier-protein] and UDP-N-acetyl-alpha-D-glucosamine
Step 2 of 6: UDP-3-O-acyl-N-acetylglucosamine deacetylase (EC 3.5.1.108); 3-hydroxyacyl-[acyl-carrier-protein] dehydratase (EC 4.2.1.59). Genes: lpxC (SAMN06295967_111151, A0A239F8N3)
  a UDP-3-O-[(3R)-3-hydroxyacyl]-N-acetyl-alpha-D-glucosamine + H2O = a UDP-3-O-[(3R)-3-hydroxyacyl]-alpha-D-glucosamine + acetate [RHEA:67816]
  a (3R)-hydroxyacyl-[ACP] = a (2E)-enoyl-[ACP] + H2O [RHEA:13097]
Step 6 of 6: tetraacyldisaccharide 4'-kinase (EC 2.7.1.130). Genes: lpxK (SAMN06295967_101136, A0A239AGD2)
  a lipid A disaccharide + ATP = a lipid IVA + ADP + H(+) [RHEA:67840]
